Protoporphyrin-IX biosynthesis in Caulobacter endophyticus

Class: Porphyrin-containing compound metabolism. Proteins placed by automatic annotation (unreviewed entries).

Sub-pathway: 5-aminolevulinate from glycine
Step 1 of 1: 5-aminolevulinate synthase (EC 2.3.1.37). Genes: hemA (DDF67_23695, A0A2T9JE99)
  succinyl-CoA + glycine + H(+) = 5-aminolevulinate + CO2 + CoA [RHEA:12921]

Sub-pathway: coproporphyrinogen-III from 5-aminolevulinate
Step 1 of 4: porphobilinogen synthase (EC 4.2.1.24). Genes: DDF67_23645 (A0A2T9JE86)
  2 5-aminolevulinate = porphobilinogen + 2 H2O + H(+) [RHEA:24064]
Step 2 of 4: hydroxymethylbilane synthase (EC 2.5.1.61). Genes: hemC (DDF67_19650, A0A2T9JKZ8)
  4 porphobilinogen + H2O = hydroxymethylbilane + 4 NH4(+) [RHEA:13185]
Step 4 of 4: uroporphyrinogen decarboxylase (EC 4.1.1.37). Genes: hemE (DDF67_23390, A0A2T9JFF8)
  uroporphyrinogen III + 4 H(+) = coproporphyrinogen III + 4 CO2 [RHEA:19865]

Sub-pathway: protoporphyrinogen-IX from coproporphyrinogen-III (O2 route)
Step 1 of 1: coproporphyrinogen oxidase (EC 1.3.3.3). Genes: hemF (DDF67_06795, A0A2T9K6C3)
  coproporphyrinogen III + O2 + 2 H(+) = protoporphyrinogen IX + 2 CO2 + 2 H2O [RHEA:18257]

Sub-pathway: protoporphyrin-IX from protoporphyrinogen-IX
Step 1 of 1. Genes: DDF67_23400 (A0A2T9JFE2)
  protoporphyrinogen IX + 3 A = protoporphyrin IX + 3 AH2 [RHEA:62000]
